Ascorbate and aldarate metabolism in unclassified Flavonifractor (metagenomic species pangenome msp_0442)
Subsystem of Gut microbiome atlas model msp_0442, a genome-scale metabolic model of unclassified Flavonifractor (metagenomic species pangenome msp_0442). It holds 5 reactions.
The model file names no subsystems; reactions are grouped by the subsystem or pathway that their identifiers have in BiGG, VMH, KEGG or MetaCyc, so a group may be only a fragment of its pathway.

1. 5-Dehydro-4-deoxy-D-glucarate tartronate-semialdehyde-lyase (rxn01990), EC 4.1.2.20
   5-Dehydro-4-deoxy-D-glucarate ⇌ Pyruvate + Tartronate semialdehyde  (cytosol)

2. rxn02346, EC 4.1.2.20
   Pyruvate + Tartronate semialdehyde ⇌ 2-Dehydro-3-deoxy-D-glucarate  (cytosol)

3. D-Glucuronolactone:NAD+ oxidoreductase (rxn02122), EC 1.2.1.3
   2 H2O + NAD + Glucurone → NADH + 3 H+ + D-Glucarate  (cytosol)

4. rxn07486, EC 2.7.1.69
   L-Ascorbate + H+ + Protein N-pros-phosphohistidine → Protein histidine + L-Ascorbate 6-phosphate  (cytosol)

5. rxn07489, EC 3.1.3.-
   H2O + L-Galactose 1-phosphate → Phosphate + H+ + L-Galactose  (cytosol)